# Alanine, aspartate and glutamate metabolism - Candidatus Nanopelagicus hibericus
KEGG pathway nhi00250
Organism: Candidatus Nanopelagicus hibericus (Prokaryotes > Bacteria > Actinomycetota > Nanopelagicus)
Projected from a reference pathway through KEGG orthologs, so not all of it need apply to this organism.
Only part of this genome's gene assignments is listed here.
Class: Metabolism > Amino acid metabolism

Reactions:
* 4-Aminobutanoate <=> Succinate semialdehyde. 4-Aminobutanoate + 2-Oxoglutarate <=> Succinate semialdehyde + L-Glutamate (R01648, EC 2.6.1.19). Catalysed by 4-aminobutyrate aminotransferase / (S)-3-amino-2-methylpropionate transaminase / 5-aminovalerate transaminase: B1s21160_04320.
* L-Glutamate <=> Ammonia + 2-Oxoglutarate. L-Glutamate + NADP+ + H2O <=> 2-Oxoglutarate + Ammonia + NADPH + H+ (R00248, EC 1.4.1.13). Catalysed by glutamate synthase (NADPH) small chain: gltD (B1s21160_03570).
* L-Glutamine + 2-Oxoglutarate => L-Glutamate. 2 L-Glutamate + NADP+ <=> L-Glutamine + 2-Oxoglutarate + NADPH + H+ (R00114, EC 1.4.1.13). Catalysed by glutamate synthase (NADPH) small chain: gltD.
* L-Glutamate => L-Glutamine. ATP + L-Glutamate + Ammonia <=> ADP + Orthophosphate + L-Glutamine (R00253, EC 6.3.1.2). Catalysed by glutamine synthetase: B1s21160_01535, B1s21160_02540.
* L-Glutamine => Ammonia + L-Glutamate. L-Glutamine + H2O <=> L-Glutamate + Ammonia (R00256, EC 6.3.5.5). Catalysed by carbamoyl-phosphate synthase large subunit: B1s21160_00155, B1s21160_03015.
* L-Glutamine => Carbamoyl phosphate. 2 ATP + L-Glutamine + HCO3- + H2O <=> 2 ADP + Orthophosphate + L-Glutamate + Carbamoyl phosphate (R00575, EC 6.3.5.5). Catalysed by carbamoyl-phosphate synthase large subunit: B1s21160_00155, B1s21160_03015.
* L-Aspartate <=> L-Asparagine. ATP + L-Aspartate + L-Glutamine + H2O <=> AMP + Diphosphate + L-Asparagine + L-Glutamate (R00578, EC 6.3.5.4). Catalysed by asparagine synthase (glutamine-hydrolysing): B1s21160_06015.
